Organism: Desulfurococcus mucosus DSM 2162. Proteins placed by automatic annotation (unreviewed entries).

Other members. Genes: glyA (Desmu_0681, E8R912)

Pathway: glycine biosynthesis (amino-acid biosynthesis) in Desulfurococcus mucosus DSM 2162.
